Lysine metabolism in Brevibacillus agri BAB 2500
Subsystem of AGORA2 Brevibacillus agri BAB 2500, a genome-scale metabolic model of Brevibacillus agri BAB 2500, version 2.01. It holds 12 reactions and 17 genes.

1. 3-aminobutyryl-CoA ammonia-lyase (3ABUTCOAL), EC 4.3.1.14
   L-3-Aminobutyryl-CoA + H+ -> crotonoyl-CoA(4-) + Ammonium  (cytosol)
   Genes: g.25856.CDS.3811

2. 4-hydroxy-tetrahydrodipicolinate synthase (4HTHDS)
   L-Aspartate 4-semialdehyde + Pyruvate <-> 4-hydroxy-tetrahydrodipicolinate + H2O + H+  (cytosol)
   Genes: 1246477.3.4104.peg

3. 4-hydroxy-tetrahydrodipicolinate reductase (4HTHDR)
   4-hydroxy-tetrahydrodipicolinate + H+ + NADH <-> H2O + NAD+ + 2,3,4,5-Tetrahydrodipicolinate  (cytosol)
   Genes: 1246477.3.2588.peg

4. L,L-diaminopimelate aminotransferase (irreversible) (26DAPLLATi)
   L-glutamate + H2O + H+ + 2,3,4,5-Tetrahydrodipicolinate -> LL-2,6-Diaminoheptanedioate + 2-Oxoglutarate  (cytosol)
   Genes: 1246477.3.3427.peg

5. Acetyl-L,L-diaminopimelate aminotransferase (ACEDIPIT), EC 2.6.1.-
   2-Oxoglutarate + N6-Acetyl-LL-2,6-diaminoheptanedioate <-> N Acetyl L 2 amino 6 oxopimelate + L-glutamate  (cytosol)
   Genes: 1246477.3.1131.peg or 1246477.3.3003.peg or 1246477.3.3425.peg

6. N6-(L-1,3-Dicarboxypropyl)-L-lysine:NAD+ oxidoreductase (SACCRPOR)
   H2O + NAD+ + L-saccharopinate(1-) <-> L-allysine + L-glutamate + H+ + NADH  (cytosol)
   Genes: g.25856.CDS.3054 or g.25856.CDS.3665

7. succinyldiaminopimelate transaminase (SDPTA), EC 2.6.1.17
   2-Oxoglutarate + N-Succinyl-LL-2,6-diaminoheptanedioate <-> L-glutamate + N-Succinyl-2-L-amino-6-oxoheptanedioate  (cytosol)
   Genes: 1246477.3.3426_8.peg

8. Lysine biosynthesis AAA pathway 2/AcetylCoA to Lysine (ACCOALYS2)
   N2-Acetyl-L-aminoadipyl-delta-phosphate + NADPH -> N2-Acetyl-L-aminoadipate semialdehyde + NADP+ + phosphate  (cytosol)
   Genes: g.25856.CDS.4182

9. N-acetyl-L,L-diaminopimelate deacetylase irreversible (DAPDAi)
   H2O + N6-Acetyl-LL-2,6-diaminoheptanedioate -> LL-2,6-Diaminoheptanedioate + Acetate  (cytosol)
   Genes: 1246477.3.3869_17.peg

10. diaminopimelate decarboxylase (DAPDC), EC 4.1.1.20
   meso-2,6-Diaminoheptanedioate + H+ -> CO2 + L-lysine  (cytosol)
   Genes: 1246477.3.273_21.peg or 1246477.3.4932_21.peg

11. Lysine 2,3-aminomutase (EC 5.4.3.2) (LYSAM)
   L-lysine <-> (3S)-3,6-Diaminohexanoate  (cytosol)
   Genes: g.25856.CDS.541

12. lysine decarboxylase (LYSDC), EC 4.1.1.18
   H+ + L-lysine -> 1,5-Diaminopentane + CO2  (cytosol)
   Genes: g.25856.CDS.2038 or g.25856.CDS.3541

Genes: 1246477.3.3427.peg, g.25856.CDS.3811, 1246477.3.2588.peg, 1246477.3.4104.peg, g.25856.CDS.4182, 1246477.3.1131.peg, 1246477.3.3003.peg, 1246477.3.3425.peg, 1246477.3.3869_17.peg, 1246477.3.273_21.peg, 1246477.3.4932_21.peg, g.25856.CDS.541, g.25856.CDS.2038, g.25856.CDS.3541, g.25856.CDS.3054, g.25856.CDS.3665, 1246477.3.3426_8.peg